One subsystem of EMBL GEMs Acholeplasma brassicae O502, a genome-scale metabolic model of Acholeplasma brassicae O502: 5 reactions and 4 genes.
The model file names no subsystems; reactions are grouped by the subsystem or pathway that their identifiers have in BiGG, VMH, KEGG or MetaCyc, so a group may be only a fragment of its pathway.

1. Nicotinate-mononucleotide adenylyltransferase, EC 6.3.5.1
   ATP + Deamino-NAD+ + L-Glutamine + H2O -> AMP + L-Glutamate + H+ + Nicotinamide adenine dinucleotide + Diphosphate  (cytosol)
   Genes: WP_030005102.1

2. Nicotinamide ribonucleotide phosphohydrolase, EC 3.1.3.5
   H2O + NMN -> Phosphate + N Ribosylnicotinamide C11H15N2O5  (cytosol)
   Genes: WP_030005184.1 or WP_084232920.1

3. Purine nucleoside phosphorylase, EC 2.4.2.1
   Phosphate + N Ribosylnicotinamide C11H15N2O5 <-> H+ + Nicotinamide + Alpha-D-Ribose 1-phosphate  (cytosol)
   Genes: WP_030005167.1

4. Nicotinate D-ribonucleotide synthase (ATP), EC 2.7.1.173
   ATP + Nicotinate D-ribonucleoside -> ADP + H+ + Nicotinate D-ribonucleotide  (cytosol)
   Genes: WP_030005184.1

5. 5'-nucleotidase, EC 3.1.3.5
   H2O + Nicotinate D-ribonucleotide -> Phosphate + Nicotinate D-ribonucleoside  (cytosol)
   Genes: WP_084232920.1

Subsystem: NAD Metabolism